DNA damage response > nucleotide excision repair (NER) > multi-functional TFIIh complex > CAK kinase module > cyclin-dependent kinase subunit
Chlamydomonas reinhardtii, MapMan bin assignment (PLAZA 5.0)

Identifier: 14.6.3.1.3
Parent bin: DNA damage response > nucleotide excision repair (NER) > multi-functional TFIIh complex > CAK kinase module

Genes assigned to this bin (1):
- CHLRE_09g388000v5 (uncharacterized protein)
